# MELO3C007832 targets

Organism: Cucumis melo
Source: PlantRegMap
Method: promoter scan with the factor's binding motif, no further support

Genes with the motif in their promoter (308):
MELO3C000600, MELO3C000770, MELO3C001971, MELO3C002354, MELO3C002369, MELO3C002476, MELO3C002500, MELO3C002541, MELO3C002783, MELO3C002808, MELO3C002954, MELO3C002986, MELO3C003123, MELO3C003294, MELO3C003440, MELO3C003470, MELO3C003569, MELO3C003599, MELO3C003601, MELO3C003623, MELO3C003743, MELO3C003760, MELO3C003898, MELO3C003945, MELO3C004073,
MELO3C004141, MELO3C004185, MELO3C004224, MELO3C004246, MELO3C004255, MELO3C004299, MELO3C004301, MELO3C004333, MELO3C004340, MELO3C004368, MELO3C004437, MELO3C004525, MELO3C004660, MELO3C004823, MELO3C004905, MELO3C004932, MELO3C005069, MELO3C005086, MELO3C005130, MELO3C005171, MELO3C005273, MELO3C005315, MELO3C005472, MELO3C005537, MELO3C005624,
MELO3C005652, MELO3C005654, MELO3C005858, MELO3C005918, MELO3C006085, MELO3C006146, MELO3C006194, MELO3C006332, MELO3C006471, MELO3C006543, MELO3C006662, MELO3C006717, MELO3C006773, MELO3C006923, MELO3C006942, MELO3C007000, MELO3C007047, MELO3C007062, MELO3C007075, MELO3C007099, MELO3C007140, MELO3C007162, MELO3C007190, MELO3C007226, MELO3C007387,
MELO3C007432, MELO3C007446, MELO3C007485, MELO3C007776, MELO3C007804, MELO3C007873, MELO3C007949, MELO3C007962, MELO3C007980, MELO3C008001, MELO3C008253, MELO3C008319, MELO3C008366, MELO3C008375, MELO3C008408, MELO3C008584, MELO3C008832, MELO3C009019, MELO3C009093, MELO3C009117, MELO3C009128, MELO3C009154, MELO3C009164, MELO3C009205, MELO3C009235,
MELO3C009277, MELO3C009340, MELO3C009481, MELO3C009600, MELO3C009629, MELO3C009698, MELO3C009766, MELO3C009885, MELO3C009935, MELO3C010114, MELO3C010148, MELO3C010170, MELO3C010262, MELO3C010305, MELO3C010393, MELO3C010450, MELO3C010494, MELO3C010508, MELO3C010537, MELO3C010549, MELO3C010582, MELO3C010669, MELO3C010953, MELO3C011026, MELO3C011091,
MELO3C011134, MELO3C011208, MELO3C011364, MELO3C011440, MELO3C011470, MELO3C011548, MELO3C011883, MELO3C011949, MELO3C011992, MELO3C012013, MELO3C012114, MELO3C012126, MELO3C012133, MELO3C012221, MELO3C012266, MELO3C012274, MELO3C012343, MELO3C012360, MELO3C012596, MELO3C012632, MELO3C012858, MELO3C012962, MELO3C013015, MELO3C013053, MELO3C013164,
MELO3C013277, MELO3C013369, MELO3C013455, MELO3C013724, MELO3C013779, MELO3C013865, MELO3C013919, MELO3C014062, MELO3C014099, MELO3C014173, MELO3C014479, MELO3C014521, MELO3C014557, MELO3C014713, MELO3C014794, MELO3C014836, MELO3C014898, MELO3C014900, MELO3C015283, MELO3C015285, MELO3C015403, MELO3C015515, MELO3C015619, MELO3C015760, MELO3C016031,
MELO3C016062, MELO3C016135, MELO3C016149, MELO3C016166, MELO3C016187, MELO3C016275, MELO3C016347, MELO3C016350, MELO3C016365, MELO3C016422, MELO3C016574, MELO3C016585, MELO3C016849, MELO3C016911, MELO3C016971, MELO3C016994, MELO3C017037, MELO3C017192, MELO3C017200, MELO3C017206, MELO3C017302, MELO3C017425, MELO3C017445, MELO3C017574, MELO3C017630,
MELO3C017631, MELO3C017635, MELO3C017685, MELO3C017723, MELO3C017741, MELO3C017787, MELO3C017858, MELO3C017897, MELO3C017922, MELO3C017966, MELO3C018033, MELO3C018183, MELO3C018229, MELO3C018348, MELO3C018419, MELO3C018475, MELO3C018570, MELO3C018687, MELO3C018780, MELO3C018888, MELO3C018906, MELO3C019027, MELO3C019039, MELO3C019196, MELO3C019378,
MELO3C019821, MELO3C019879, MELO3C020002, MELO3C020121, MELO3C020164, MELO3C020241, MELO3C020249, MELO3C020267, MELO3C020655, MELO3C020686, MELO3C020755, MELO3C021084, MELO3C021123, MELO3C021138, MELO3C021159, MELO3C021211, MELO3C021269, MELO3C021369, MELO3C021379, MELO3C021677, MELO3C021692, MELO3C021741, MELO3C021766, MELO3C021877, MELO3C021884,
MELO3C021897, MELO3C021962, MELO3C022015, MELO3C022020, MELO3C022099, MELO3C022105, MELO3C022146, MELO3C022356, MELO3C022365, MELO3C022447, MELO3C022465, MELO3C022586, MELO3C022653, MELO3C022719, MELO3C022780, MELO3C022969, MELO3C023003, MELO3C023082, MELO3C023234, MELO3C023328, MELO3C023502, MELO3C023536, MELO3C023647, MELO3C023930, MELO3C024145,
MELO3C024162, MELO3C024177, MELO3C024261, MELO3C024262, MELO3C024272, MELO3C024341, MELO3C024457, MELO3C024511, MELO3C024564, MELO3C025038, MELO3C025219, MELO3C025343, MELO3C025553, MELO3C025669, MELO3C025764, MELO3C025948, MELO3C026134, MELO3C026176, MELO3C026180, MELO3C026184, MELO3C026392, MELO3C026500, MELO3C026591, MELO3C026599, MELO3C026637,
MELO3C026771, MELO3C026834, MELO3C026850, MELO3C026908, MELO3C026920, MELO3C026961, MELO3C027133, MELO3C027211
